Amino acids and related molecules in Paracoccus homiensis DSM 17862
Subsystem of EMBL GEMs Paracoccus homiensis DSM 17862, a genome-scale metabolic model of Paracoccus homiensis DSM 17862. It holds 9 reactions and 7 genes.
The model file names no subsystems; reactions are grouped by the subsystem or pathway that their identifiers have in BiGG, VMH, KEGG or MetaCyc, so a group may be only a fragment of its pathway.

1. Arginase, EC 3.5.3.1
   L-Arginine + H2O -> Urea + L Ornithine  (cytosol)
   Genes: WP_090737192.1

2. Ornithine carbamoyltransferase, EC 2.1.3.3
   Carbamoyl phosphate + L Ornithine <-> L-Citrulline + H+ + Phosphate  (cytosol)
   Genes: WP_090737176.1

3. Dihydroxy acid dehydratase  2 3 dihydroxy 3 methylpentanoate
   (R)-2,3-Dihydroxy-3-methylpentanoate -> H2O + R 2 Oxo 3 methylpentanoate  (cytosol)
   Genes: WP_090733785.1

4. Isoleucine dehydrogenase, EC 1.4.1.20, 1.4.1.9
   H2O + L-Isoleucine + NAD+ <-> H+ + NADH + Ammonium + R 2 Oxo 3 methylpentanoate  (cytosol)
   Genes: WP_090733280.1

5. Gamma glutamyltransferase, EC 3.4.19, 3.4.19.13
   Reduced glutathione + H2O <-> Cys-Gly + L-Glutamate  (extracellular space)
   Genes: WP_090733490.1

6. Histidinol phosphate transaminase, EC 2.6.1.9
   L-Glutamate + 3-(Imidazol-4-yl)-2-oxopropyl phosphate -> 2-Oxoglutarate + H+ + L-Histidinol phosphate  (cytosol)
   Genes: WP_090733104.1

7. 5 deoxyribos 5 ylhomocysteinase, EC 4.4.1.21
   H2O + S-Ribosyl-L-homocysteine -> L-Homocysteine + D-Ribose  (cytosol)

8. L methionine R oxide reductase  trdrd
   Reduced thioredoxin + L methionine R oxide -> H2O + L-Methionine + Oxidized thioredoxin  (cytosol)
   Genes: WP_090735356.1

9. L methionine R oxide  H2O2
   Hydrogen peroxide + L-Methionine -> H2O + L methionine R oxide  (cytosol)
   Genes: WP_090735356.1

Genes: WP_090737192.1, WP_090733785.1, WP_090733490.1, WP_090733104.1, WP_090733280.1, WP_090735356.1, WP_090737176.1